A KEGG organism pathway
Organism: Burkholderia humptydooensis FDAARGOS_899 (Prokaryotes > Bacteria > Betaproteobacteria > Burkholderia)
Genes are placed on KEGG's reference pathway by orthology. The organism may not use every step.

Reaction sequence 1
Step 1: Palmitoyl-CoA => trans-Hexadec-2-enoyl-CoA. Palmitoyl-CoA + FAD <=> trans-Hexadec-2-enoyl-CoA + FADH2 (R01279, EC 1.3.8.7, 1.3.8.8). Catalysed by acyl-CoA dehydrogenase: I6G56_01260, I6G56_04255, I6G56_07230, I6G56_08980, I6G56_27270, I6G56_28175, I6G56_28250; long-chain-acyl-CoA dehydrogenase: I6G56_01800.
Step 2: trans-Hexadec-2-enoyl-CoA <=> (S)-3-Hydroxyhexadecanoyl-CoA. (S)-3-Hydroxyhexadecanoyl-CoA <=> trans-Hexadec-2-enoyl-CoA + H2O (R04738, EC 4.2.1.17). Catalysed by enoyl-CoA hydratase: I6G56_18040; 3-hydroxyacyl-CoA dehydrogenase / enoyl-CoA hydratase / 3-hydroxybutyryl-CoA epimerase: I6G56_01810.
Step 3: (S)-3-Hydroxyhexadecanoyl-CoA <=> 3-Oxopalmitoyl-CoA. (S)-3-Hydroxyhexadecanoyl-CoA + NAD+ <=> 3-Oxopalmitoyl-CoA + NADH + H+ (R04737, EC 1.1.1.35). Catalysed by 3-hydroxyacyl-CoA dehydrogenase / enoyl-CoA hydratase / 3-hydroxybutyryl-CoA epimerase: I6G56_01810; 3-hydroxyacyl-CoA dehydrogenase: I6G56_03535, I6G56_04435, I6G56_12460.
Step 4: 3-Oxopalmitoyl-CoA <=> Tetradecanoyl-CoA + Acetyl-CoA. Tetradecanoyl-CoA + Acetyl-CoA <=> CoA + 3-Oxopalmitoyl-CoA (R03991, EC 2.3.1.16). Catalysed by acetyl-CoA acyltransferase: I6G56_04440, I6G56_12450.
Step 5: Tetradecanoyl-CoA => trans-Tetradec-2-enoyl-CoA. Tetradecanoyl-CoA + FAD <=> trans-Tetradec-2-enoyl-CoA + FADH2 (R03990, EC 1.3.8.7, 1.3.8.8). Catalysed by acyl-CoA dehydrogenase: I6G56_01260, I6G56_04255, I6G56_07230, I6G56_08980, I6G56_27270, I6G56_28175, I6G56_28250; long-chain-acyl-CoA dehydrogenase: I6G56_01800.
Step 6: trans-Tetradec-2-enoyl-CoA <=> (S)-3-Hydroxytetradecanoyl-CoA. (S)-3-Hydroxytetradecanoyl-CoA <=> trans-Tetradec-2-enoyl-CoA + H2O (R04740, EC 4.2.1.17). Catalysed by enoyl-CoA hydratase: I6G56_18040; 3-hydroxyacyl-CoA dehydrogenase / enoyl-CoA hydratase / 3-hydroxybutyryl-CoA epimerase: I6G56_01810.
Step 7: (S)-3-Hydroxytetradecanoyl-CoA <=> 3-Oxotetradecanoyl-CoA. (S)-3-Hydroxytetradecanoyl-CoA + NAD+ <=> 3-Oxotetradecanoyl-CoA + NADH (R04739, EC 1.1.1.35). Catalysed by 3-hydroxyacyl-CoA dehydrogenase / enoyl-CoA hydratase / 3-hydroxybutyryl-CoA epimerase: I6G56_01810; 3-hydroxyacyl-CoA dehydrogenase: I6G56_03535, I6G56_04435, I6G56_12460.
Step 8: 3-Oxotetradecanoyl-CoA <=> Lauroyl-CoA + Acetyl-CoA. Lauroyl-CoA + Acetyl-CoA <=> CoA + 3-Oxotetradecanoyl-CoA (R03858, EC 2.3.1.16). Catalysed by acetyl-CoA acyltransferase: I6G56_04440, I6G56_12450.
Step 9: Lauroyl-CoA => 2-trans-Dodecenoyl-CoA. Lauroyl-CoA + FAD <=> 2-trans-Dodecenoyl-CoA + FADH2 (R03857, EC 1.3.8.7, 1.3.8.8). Catalysed by acyl-CoA dehydrogenase: I6G56_01260, I6G56_04255, I6G56_07230, I6G56_08980, I6G56_27270, I6G56_28175, I6G56_28250; long-chain-acyl-CoA dehydrogenase: I6G56_01800.
Step 10: 2-trans-Dodecenoyl-CoA <=> (S)-3-Hydroxydodecanoyl-CoA. (S)-3-Hydroxydodecanoyl-CoA <=> 2-trans-Dodecenoyl-CoA + H2O (R04170, EC 4.2.1.17). Catalysed by enoyl-CoA hydratase: I6G56_18040; 3-hydroxyacyl-CoA dehydrogenase / enoyl-CoA hydratase / 3-hydroxybutyryl-CoA epimerase: I6G56_01810.
Step 11: (S)-3-Hydroxydodecanoyl-CoA <=> 3-Oxododecanoyl-CoA. (S)-3-Hydroxydodecanoyl-CoA + NAD+ <=> 3-Oxododecanoyl-CoA + NADH + H+ (R04741, EC 1.1.1.35). Catalysed by 3-hydroxyacyl-CoA dehydrogenase / enoyl-CoA hydratase / 3-hydroxybutyryl-CoA epimerase: I6G56_01810; 3-hydroxyacyl-CoA dehydrogenase: I6G56_03535, I6G56_04435, I6G56_12460.
Step 12: 3-Oxododecanoyl-CoA <=> Decanoyl-CoA + Acetyl-CoA. Decanoyl-CoA + Acetyl-CoA <=> CoA + 3-Oxododecanoyl-CoA (R04742, EC 2.3.1.16). Catalysed by acetyl-CoA acyltransferase: I6G56_04440, I6G56_12450.
Step 13: Decanoyl-CoA => trans-Dec-2-enoyl-CoA. Decanoyl-CoA + FAD <=> trans-Dec-2-enoyl-CoA + FADH2 (R04754, EC 1.3.8.7, 1.3.8.8). Catalysed by acyl-CoA dehydrogenase: I6G56_01260, I6G56_04255, I6G56_07230, I6G56_08980, I6G56_27270, I6G56_28175, I6G56_28250; long-chain-acyl-CoA dehydrogenase: I6G56_01800.
Step 14: trans-Dec-2-enoyl-CoA <=> (S)-Hydroxydecanoyl-CoA. (S)-Hydroxydecanoyl-CoA <=> trans-Dec-2-enoyl-CoA + H2O (R04744, EC 4.2.1.17). Catalysed by enoyl-CoA hydratase: I6G56_18040; 3-hydroxyacyl-CoA dehydrogenase / enoyl-CoA hydratase / 3-hydroxybutyryl-CoA epimerase: I6G56_01810.
Step 15: (S)-Hydroxydecanoyl-CoA <=> 3-Oxodecanoyl-CoA. (S)-Hydroxydecanoyl-CoA + NAD+ <=> 3-Oxodecanoyl-CoA + NADH + H+ (R04743, EC 1.1.1.35). Catalysed by 3-hydroxyacyl-CoA dehydrogenase: I6G56_03535, I6G56_04435, I6G56_12460.
Step 16: 3-Oxodecanoyl-CoA <=> Octanoyl-CoA + Acetyl-CoA. Octanoyl-CoA + Acetyl-CoA <=> CoA + 3-Oxodecanoyl-CoA (R03778, EC 2.3.1.16). Catalysed by acetyl-CoA acyltransferase: I6G56_04440, I6G56_12450.
Step 17: Octanoyl-CoA => trans-Oct-2-enoyl-CoA. Octanoyl-CoA + FAD <=> trans-Oct-2-enoyl-CoA + FADH2 (R03777, EC 1.3.8.7, 1.3.8.8). Catalysed by acyl-CoA dehydrogenase: I6G56_01260, I6G56_04255, I6G56_07230, I6G56_08980, I6G56_27270, I6G56_28175, I6G56_28250; long-chain-acyl-CoA dehydrogenase: I6G56_01800.
Step 18: trans-Oct-2-enoyl-CoA <=> (S)-3-Hydroxyoctanoyl-CoA. (S)-3-Hydroxyoctanoyl-CoA <=> trans-Oct-2-enoyl-CoA + H2O (R04746, EC 4.2.1.17). Catalysed by enoyl-CoA hydratase: I6G56_18040; 3-hydroxyacyl-CoA dehydrogenase / enoyl-CoA hydratase / 3-hydroxybutyryl-CoA epimerase: I6G56_01810.
Step 19: (S)-3-Hydroxyoctanoyl-CoA <=> 3-Oxooctanoyl-CoA. (S)-3-Hydroxyoctanoyl-CoA + NAD+ <=> 3-Oxooctanoyl-CoA + NADH + H+ (R04745, EC 1.1.1.35). Catalysed by 3-hydroxyacyl-CoA dehydrogenase / enoyl-CoA hydratase / 3-hydroxybutyryl-CoA epimerase: I6G56_01810; 3-hydroxyacyl-CoA dehydrogenase: I6G56_03535, I6G56_04435, I6G56_12460.
Step 20: 3-Oxooctanoyl-CoA <=> Hexanoyl-CoA + Acetyl-CoA. Hexanoyl-CoA + Acetyl-CoA <=> CoA + 3-Oxooctanoyl-CoA (R04747, EC 2.3.1.16). Catalysed by acetyl-CoA acyltransferase: I6G56_04440, I6G56_12450.
Step 21: Hexanoyl-CoA => trans-Hex-2-enoyl-CoA. Hexanoyl-CoA + FAD <=> trans-Hex-2-enoyl-CoA + FADH2 (R04751, EC 1.3.8.7, 1.3.8.8). Catalysed by acyl-CoA dehydrogenase: I6G56_01260, I6G56_04255, I6G56_07230, I6G56_08980, I6G56_27270, I6G56_28175, I6G56_28250; long-chain-acyl-CoA dehydrogenase: I6G56_01800.
Step 22: trans-Hex-2-enoyl-CoA <=> (S)-Hydroxyhexanoyl-CoA. (S)-Hydroxyhexanoyl-CoA <=> trans-Hex-2-enoyl-CoA + H2O (R04749, EC 4.2.1.17). Catalysed by enoyl-CoA hydratase: I6G56_18040; 3-hydroxyacyl-CoA dehydrogenase / enoyl-CoA hydratase / 3-hydroxybutyryl-CoA epimerase: I6G56_01810.
Step 23: (S)-Hydroxyhexanoyl-CoA <=> 3-Oxohexanoyl-CoA. (S)-Hydroxyhexanoyl-CoA + NAD+ <=> 3-Oxohexanoyl-CoA + NADH + H+ (R04748, EC 1.1.1.35). Catalysed by 3-hydroxyacyl-CoA dehydrogenase / enoyl-CoA hydratase / 3-hydroxybutyryl-CoA epimerase: I6G56_01810; 3-hydroxyacyl-CoA dehydrogenase: I6G56_03535, I6G56_04435, I6G56_12460.
Step 24: 3-Oxohexanoyl-CoA <=> Butanoyl-CoA + Acetyl-CoA. Acetyl-CoA + Butanoyl-CoA <=> CoA + 3-Oxohexanoyl-CoA (R01177, EC 2.3.1.16, 2.3.1.9). Catalysed by acetyl-CoA C-acetyltransferase: I6G56_01805, I6G56_03300, I6G56_11815, I6G56_11840, I6G56_12450; acetyl-CoA acyltransferase: I6G56_04440, I6G56_12450.
Step 25: Butanoyl-CoA => Crotonoyl-CoA. Butanoyl-CoA + FAD <=> FADH2 + Crotonoyl-CoA (R01175, EC 1.3.8.7). Catalysed by acyl-CoA dehydrogenase: I6G56_01260, I6G56_04255, I6G56_07230, I6G56_08980, I6G56_27270, I6G56_28175, I6G56_28250.
Step 26: Crotonoyl-CoA <=> (S)-3-Hydroxybutanoyl-CoA. (S)-3-Hydroxybutanoyl-CoA <=> Crotonoyl-CoA + H2O (R03026, EC 4.2.1.17). Catalysed by enoyl-CoA hydratase: I6G56_18040; 3-hydroxyacyl-CoA dehydrogenase / enoyl-CoA hydratase / 3-hydroxybutyryl-CoA epimerase: I6G56_01810.
Step 27: (S)-3-Hydroxybutanoyl-CoA <=> Acetoacetyl-CoA. (S)-3-Hydroxybutanoyl-CoA + NAD+ <=> Acetoacetyl-CoA + NADH + H+ (R01975, EC 1.1.1.35). Catalysed by 3-hydroxyacyl-CoA dehydrogenase / enoyl-CoA hydratase / 3-hydroxybutyryl-CoA epimerase: I6G56_01810; 3-hydroxyacyl-CoA dehydrogenase: I6G56_03535, I6G56_04435, I6G56_12460.
Step 28: Acetoacetyl-CoA <=> Acetyl-CoA. 2 Acetyl-CoA <=> CoA + Acetoacetyl-CoA (R00238, EC 2.3.1.16, 2.3.1.9). Catalysed by acetyl-CoA C-acetyltransferase: I6G56_01805, I6G56_03300, I6G56_11815, I6G56_11840, I6G56_12450; acetyl-CoA acyltransferase: I6G56_04440, I6G56_12450.

Further reactions
* Hexadecanoic acid <=> Palmitoyl-CoA. ATP + Hexadecanoic acid + CoA <=> AMP + Palmitoyl-CoA + Diphosphate (R01280, EC 6.2.1.3). Catalysed by long-chain-fatty-acid---CoA ligase: I6G56_05390, I6G56_07520, I6G56_09755, I6G56_18005, I6G56_28285.
* (S)-3-Hydroxybutanoyl-CoA <=> (R)-3-Hydroxybutanoyl-CoA (R03276, EC 5.1.2.3). Catalysed by 3-hydroxyacyl-CoA dehydrogenase / enoyl-CoA hydratase / 3-hydroxybutyryl-CoA epimerase: I6G56_01810.
* Glutaryl-CoA => Crotonoyl-CoA. Glutaryl-CoA + FAD <=> FADH2 + Crotonoyl-CoA + CO2 (R02487, EC 1.3.8.6). Catalysed by glutaryl-CoA dehydrogenase: I6G56_16390.
* Primary alcohol <=> Aldehyde. Primary alcohol + NAD+ <=> Aldehyde + NADH + H+ (R00623, EC 1.1.1.1). Catalysed by S-(hydroxymethyl)glutathione dehydrogenase / alcohol dehydrogenase: I6G56_05165; alcohol dehydrogenase, propanol-preferring: I6G56_27605, adhP (I6G56_27720).
* Aldehyde <=> Fatty acid. Aldehyde + NAD+ + H2O <=> Fatty acid + NADH + H+ (R00631, EC 1.2.1.3). Catalysed by aldehyde dehydrogenase (NAD+): I6G56_06150, I6G56_11680.
* Fatty acid => omega-Hydroxy fatty acid. Fatty acid + Oxygen + 2 Reduced rubredoxin + 2 H+ <=> omega-Hydroxy fatty acid + 2 Oxidized rubredoxin + H2O (R01347, EC 1.14.15.3). Catalysed by alkane 1-monooxygenase: I6G56_13960.
* Oxidized rubredoxin => Reduced rubredoxin. 2 Reduced rubredoxin + NAD+ + H+ <=> 2 Oxidized rubredoxin + NADH (R02000, EC 1.18.1.3). Catalysed by 3-phenylpropionate/trans-cinnamate dioxygenase ferredoxin reductase component: I6G56_23450.
* Reduced rubredoxin + Alkane => Primary alcohol + Oxidized rubredoxin. Alkane + 2 Reduced rubredoxin + Oxygen + 2 H+ <=> 2 Oxidized rubredoxin + Primary alcohol + H2O (R02281, EC 1.14.15.3). Catalysed by alkane 1-monooxygenase: I6G56_13960.

This pathway is Fatty acid degradation - Burkholderia humptydooensis FDAARGOS_899.
KEGG pathway bhg00071
Class: Metabolism > Lipid metabolism

Modules complete in this genome
* beta-Oxidation, acyl-CoA synthesis (M00086)
* beta-Oxidation (M00087)
